AMP biosynthesis via de novo pathway in Neoasaia chiangmaiensis

Class: Purine metabolism. Proteins placed by automatic annotation (unreviewed entries).

Sub-pathway: AMP from IMP
Step 1 of 2: adenylosuccinate synthase (EC 6.3.4.4). Genes: purA (A0U93_05640, A0A1U9KP23)
  IMP + L-aspartate + GTP = N(6)-(1,2-dicarboxyethyl)-AMP + GDP + phosphate + 2 H(+) [RHEA:15753]
Step 2 of 2: adenylosuccinate lyase (EC 4.3.2.2). Genes: A0U93_04600 (A0A1U9KNF3)
  N(6)-(1,2-dicarboxyethyl)-AMP = fumarate + AMP [RHEA:16853]
  (2S)-2-[5-amino-1-(5-phospho-beta-D-ribosyl)imidazole-4-carboxamido]succinate = 5-amino-1-(5-phospho-beta-D-ribosyl)imidazole-4-carboxamide + fumarate [RHEA:23920]
